Organism: Salix purpurea
Source: PlantRegMap (part 2 of 3)
Method: promoter scan with the factor's binding motif, no further support

Genes with the motif in their promoter, continued:
SapurV1A.1545s0040, SapurV1A.0580s0070, SapurV1A.0273s0140, SapurV1A.0005s0930, SapurV1A.0328s0030, SapurV1A.0760s0150, SapurV1A.0064s0350, SapurV1A.1100s0120, SapurV1A.0537s0210, SapurV1A.0985s0040, SapurV1A.1521s0050, SapurV1A.0145s0270, SapurV1A.3662s0010, SapurV1A.1499s0040, SapurV1A.0277s0230, SapurV1A.0067s0030, SapurV1A.0075s0110, SapurV1A.0139s0350, SapurV1A.0543s0180, SapurV1A.0236s0080, SapurV1A.0299s0170, SapurV1A.0387s0230, SapurV1A.0233s0320, SapurV1A.0546s0030, SapurV1A.0015s0820,
SapurV1A.7879s0010, SapurV1A.0193s0040, SapurV1A.0465s0190, SapurV1A.0051s0460, SapurV1A.0110s0380, SapurV1A.1407s0050, SapurV1A.0910s0230, SapurV1A.0050s0260, SapurV1A.0227s0240, SapurV1A.1973s0030, SapurV1A.0014s0360, SapurV1A.0004s0540, SapurV1A.1071s0110, SapurV1A.0081s0580, SapurV1A.2729s0010, SapurV1A.0210s0060, SapurV1A.0001s0520, SapurV1A.0003s0720, SapurV1A.0649s0040, SapurV1A.1090s0030, SapurV1A.0910s0050, SapurV1A.0035s0370, SapurV1A.1790s0030, SapurV1A.0044s0220, SapurV1A.0309s0070,
SapurV1A.0090s0290, SapurV1A.0010s0070, SapurV1A.0128s0430, SapurV1A.0219s0440, SapurV1A.0217s0210, SapurV1A.0066s0400, SapurV1A.4827s0010, SapurV1A.0184s0130, SapurV1A.0914s0010, SapurV1A.0041s0340, SapurV1A.0025s0630, SapurV1A.1092s0100, SapurV1A.0268s0170, SapurV1A.0168s0360, SapurV1A.0021s0310, SapurV1A.0591s0100, SapurV1A.0855s0050, SapurV1A.0249s0070, SapurV1A.3077s0010, SapurV1A.2057s0030, SapurV1A.0029s0100, SapurV1A.0659s0060, SapurV1A.0007s0760, SapurV1A.0062s0060, SapurV1A.1219s0040,
SapurV1A.0200s0060, SapurV1A.0869s0160, SapurV1A.0616s0060, SapurV1A.0684s0030, SapurV1A.0411s0140, SapurV1A.1680s0050, SapurV1A.0001s2060, SapurV1A.0690s0190, SapurV1A.1188s0010, SapurV1A.0379s0410, SapurV1A.0588s0010, SapurV1A.1322s0010, SapurV1A.2189s0010, SapurV1A.1355s0020, SapurV1A.0035s0480, SapurV1A.1240s0060, SapurV1A.0183s0260, SapurV1A.0297s0160, SapurV1A.0043s0480, SapurV1A.0486s0180, SapurV1A.0457s0160, SapurV1A.0201s0170, SapurV1A.0868s0040, SapurV1A.0648s0070, SapurV1A.3117s0020,
SapurV1A.0655s0020, SapurV1A.0583s0060, SapurV1A.0706s0160, SapurV1A.0646s0130, SapurV1A.0347s0090, SapurV1A.0235s0100, SapurV1A.0611s0050, SapurV1A.0059s0600, SapurV1A.0004s1040, SapurV1A.1359s0030, SapurV1A.1440s0010, SapurV1A.0213s0240, SapurV1A.0529s0030, SapurV1A.0911s0100, SapurV1A.0215s0200, SapurV1A.0126s0060, SapurV1A.0782s0030, SapurV1A.0267s0120, SapurV1A.1242s0030, SapurV1A.0283s0130, SapurV1A.1378s0010, SapurV1A.0587s0210, SapurV1A.1134s0140, SapurV1A.0005s0210, SapurV1A.0963s0130,
SapurV1A.0068s0030, SapurV1A.1879s0020, SapurV1A.0235s0060, SapurV1A.0147s0430, SapurV1A.0382s0350, SapurV1A.0273s0050, SapurV1A.1032s0100, SapurV1A.0153s0110, SapurV1A.0019s0630, SapurV1A.0077s0540, SapurV1A.0519s0030, SapurV1A.0154s0190, SapurV1A.0104s0210, SapurV1A.0205s0220, SapurV1A.0543s0050, SapurV1A.0293s0080, SapurV1A.1925s0040, SapurV1A.1625s0040, SapurV1A.0220s0220, SapurV1A.0230s0030, SapurV1A.0609s0030, SapurV1A.0772s0080, SapurV1A.0278s0230, SapurV1A.1159s0070, SapurV1A.0012s0430,
SapurV1A.0809s0080, SapurV1A.0260s0280, SapurV1A.0126s0070, SapurV1A.0010s1200, SapurV1A.0696s0070, SapurV1A.0179s0060, SapurV1A.3328s0020, SapurV1A.0586s0080, SapurV1A.0158s0190, SapurV1A.0844s0040, SapurV1A.0862s0160, SapurV1A.1617s0100, SapurV1A.0287s0030, SapurV1A.0372s0120, SapurV1A.0164s0150, SapurV1A.2609s0010, SapurV1A.2897s0010, SapurV1A.0045s0020, SapurV1A.0705s0060, SapurV1A.0412s0160, SapurV1A.0820s0040, SapurV1A.0058s0650, SapurV1A.0098s0040, SapurV1A.0386s0090, SapurV1A.2445s0010,
SapurV1A.0884s0020, SapurV1A.1081s0080, SapurV1A.0008s0210, SapurV1A.0699s0120, SapurV1A.0043s0350, SapurV1A.1006s0030, SapurV1A.1118s0100, SapurV1A.0002s0360, SapurV1A.0094s0570, SapurV1A.5905s0010, SapurV1A.6407s0010, SapurV1A.0089s0320, SapurV1A.0377s0100, SapurV1A.0213s0210, SapurV1A.2269s0020, SapurV1A.0158s0110, SapurV1A.0119s0050, SapurV1A.0009s0290, SapurV1A.0125s0280, SapurV1A.0069s0280, SapurV1A.0457s0030, SapurV1A.0841s0170, SapurV1A.0981s0050, SapurV1A.0020s0250, SapurV1A.0001s2740,
SapurV1A.0438s0050, SapurV1A.0126s0080, SapurV1A.0900s0060, SapurV1A.1092s0150, SapurV1A.4981s0010, SapurV1A.1198s0020, SapurV1A.0025s0720, SapurV1A.1154s0090, SapurV1A.1556s0030, SapurV1A.0985s0170, SapurV1A.0159s0110, SapurV1A.0725s0130, SapurV1A.0271s0190, SapurV1A.3870s0010, SapurV1A.0910s0280, SapurV1A.0080s0200, SapurV1A.0088s0020, SapurV1A.3916s0020, SapurV1A.1551s0030, SapurV1A.0852s0100, SapurV1A.5128s0010, SapurV1A.0040s0570, SapurV1A.0061s0640, SapurV1A.0270s0080, SapurV1A.0029s0200,
SapurV1A.0172s0060, SapurV1A.0352s0260, SapurV1A.0707s0080, SapurV1A.3781s0010, SapurV1A.0468s0140, SapurV1A.0023s0040, SapurV1A.0084s0600, SapurV1A.2193s0030, SapurV1A.0273s0250, SapurV1A.0909s0100, SapurV1A.0263s0270, SapurV1A.0004s0630, SapurV1A.0078s0360, SapurV1A.6111s0010, SapurV1A.0279s0250, SapurV1A.0088s0660, SapurV1A.0014s0490, SapurV1A.0015s0970, SapurV1A.0281s0160, SapurV1A.0460s0190, SapurV1A.1653s0020, SapurV1A.2841s0040, SapurV1A.1916s0030, SapurV1A.0395s0210, SapurV1A.0145s0370,
SapurV1A.0025s0910, SapurV1A.0453s0150, SapurV1A.0311s0210, SapurV1A.0025s0680, SapurV1A.1151s0120, SapurV1A.0178s0140, SapurV1A.0219s0380, SapurV1A.0817s0030, SapurV1A.0353s0100, SapurV1A.0326s0030, SapurV1A.0038s0910, SapurV1A.0671s0100, SapurV1A.1680s0020, SapurV1A.0504s0100, SapurV1A.0004s0100, SapurV1A.0730s0040, SapurV1A.0124s0140, SapurV1A.0015s0140, SapurV1A.0005s1000, SapurV1A.0134s0430, SapurV1A.0024s0840, SapurV1A.1425s0030, SapurV1A.0396s0070, SapurV1A.0324s0210, SapurV1A.4046s0010,
SapurV1A.0044s0390, SapurV1A.0234s0090, SapurV1A.1862s0010, SapurV1A.1762s0010, SapurV1A.0561s0320, SapurV1A.0155s0370, SapurV1A.0502s0090, SapurV1A.0421s0030, SapurV1A.3166s0010, SapurV1A.0420s0250, SapurV1A.2421s0010, SapurV1A.1107s0030, SapurV1A.0828s0060, SapurV1A.0013s0890, SapurV1A.1534s0010, SapurV1A.0008s0010, SapurV1A.0220s0460, SapurV1A.0222s0110, SapurV1A.0764s0060, SapurV1A.0690s0050, SapurV1A.0059s0130, SapurV1A.0079s0240, SapurV1A.0036s0890, SapurV1A.0237s0220, SapurV1A.1725s0010,
SapurV1A.0084s0480, SapurV1A.0633s0190, SapurV1A.0040s0100, SapurV1A.0762s0040, SapurV1A.0148s0160, SapurV1A.0188s0220, SapurV1A.0320s0070, SapurV1A.0400s0290, SapurV1A.0022s0030, SapurV1A.0012s0560, SapurV1A.0862s0200, SapurV1A.0036s0350, SapurV1A.0126s0160, SapurV1A.0432s0150, SapurV1A.0739s0080, SapurV1A.0088s0090, SapurV1A.0741s0090, SapurV1A.0923s0100, SapurV1A.0441s0080, SapurV1A.2105s0010, SapurV1A.0028s0670, SapurV1A.0468s0360, SapurV1A.1414s0040, SapurV1A.0199s0070, SapurV1A.0468s0280,
SapurV1A.0120s0430, SapurV1A.1951s0050, SapurV1A.0012s0660, SapurV1A.0171s0140, SapurV1A.3823s0010, SapurV1A.0942s0070, SapurV1A.0244s0170, SapurV1A.0797s0030, SapurV1A.5035s0010, SapurV1A.0113s0320, SapurV1A.0825s0020, SapurV1A.0047s0130, SapurV1A.2250s0040, SapurV1A.0759s0030, SapurV1A.1905s0010, SapurV1A.5499s0010, SapurV1A.0013s0740, SapurV1A.0011s0600, SapurV1A.0288s0200, SapurV1A.1543s0020, SapurV1A.0155s0330, SapurV1A.1623s0030, SapurV1A.1001s0030, SapurV1A.2228s0020, SapurV1A.0222s0260,
SapurV1A.0565s0060, SapurV1A.0056s0620, SapurV1A.0718s0090, SapurV1A.0676s0100, SapurV1A.0906s0030, SapurV1A.0004s0900, SapurV1A.0024s0290, SapurV1A.1723s0050, SapurV1A.0003s0120, SapurV1A.0130s0100, SapurV1A.0347s0110, SapurV1A.0011s0130, SapurV1A.0360s0240, SapurV1A.0395s0040, SapurV1A.0159s0030, SapurV1A.1873s0040, SapurV1A.3005s0010, SapurV1A.1890s0020, SapurV1A.6880s0010, SapurV1A.1716s0030, SapurV1A.0020s0590, SapurV1A.0028s0530, SapurV1A.1290s0040, SapurV1A.0970s0020, SapurV1A.0215s0330,
SapurV1A.0196s0200, SapurV1A.6236s0010, SapurV1A.0592s0050, SapurV1A.0643s0120, SapurV1A.0032s0400, SapurV1A.0408s0200, SapurV1A.0277s0200, SapurV1A.0155s0210, SapurV1A.0041s0600, SapurV1A.0037s0390, SapurV1A.0037s0400, SapurV1A.0164s0090, SapurV1A.0082s0440, SapurV1A.0292s0180, SapurV1A.0608s0230, SapurV1A.3375s0010, SapurV1A.0323s0060, SapurV1A.0930s0100, SapurV1A.0799s0050, SapurV1A.0229s0280, SapurV1A.0601s0030, SapurV1A.1505s0010, SapurV1A.0881s0030, SapurV1A.0126s0180, SapurV1A.1048s0080,
SapurV1A.0047s0140, SapurV1A.0311s0010, SapurV1A.0003s0330, SapurV1A.0141s0120, SapurV1A.2003s0050, SapurV1A.0197s0250, SapurV1A.0356s0220, SapurV1A.1680s0010, SapurV1A.0023s0960, SapurV1A.0400s0090, SapurV1A.0350s0040, SapurV1A.0359s0180, SapurV1A.4155s0010, SapurV1A.0455s0070, SapurV1A.3199s0010, SapurV1A.0012s0650, SapurV1A.0797s0130, SapurV1A.0273s0180, SapurV1A.0125s0060, SapurV1A.0407s0120, SapurV1A.0027s0530, SapurV1A.0135s0390, SapurV1A.1266s0100, SapurV1A.0001s1000, SapurV1A.0004s0640,
SapurV1A.0811s0020, SapurV1A.0735s0020, SapurV1A.0623s0020, SapurV1A.0135s0190, SapurV1A.0363s0150, SapurV1A.2249s0020, SapurV1A.1996s0020, SapurV1A.0155s0360, SapurV1A.1142s0030, SapurV1A.0048s0220, SapurV1A.0029s0130, SapurV1A.0158s0420, SapurV1A.1043s0030, SapurV1A.0022s0160, SapurV1A.0176s0230, SapurV1A.2218s0010, SapurV1A.0114s0500, SapurV1A.0302s0030, SapurV1A.0793s0020, SapurV1A.0091s0100, SapurV1A.0579s0090, SapurV1A.1256s0030, SapurV1A.0064s0030, SapurV1A.1833s0020, SapurV1A.2939s0040,
SapurV1A.0061s0130, SapurV1A.0045s0030, SapurV1A.0158s0510, SapurV1A.0779s0100, SapurV1A.0675s0140, SapurV1A.2699s0010, SapurV1A.0533s0330, SapurV1A.1595s0030, SapurV1A.1785s0020, SapurV1A.0149s0470, SapurV1A.1034s0030, SapurV1A.0271s0250, SapurV1A.0566s0080, SapurV1A.2472s0020, SapurV1A.0474s0030, SapurV1A.0739s0040, SapurV1A.0561s0070, SapurV1A.0774s0090, SapurV1A.1438s0110, SapurV1A.0234s0110, SapurV1A.0218s0180, SapurV1A.1712s0060, SapurV1A.0376s0290, SapurV1A.0339s0140, SapurV1A.0005s1030,
SapurV1A.0737s0080, SapurV1A.4640s0010, SapurV1A.0218s0450, SapurV1A.0168s0170, SapurV1A.0200s0050, SapurV1A.0129s0210, SapurV1A.1408s0010, SapurV1A.0185s0240, SapurV1A.0112s0190, SapurV1A.1561s0020, SapurV1A.1029s0040, SapurV1A.0006s1590, SapurV1A.0702s0040, SapurV1A.0444s0210, SapurV1A.0185s0230, SapurV1A.0104s0250, SapurV1A.0033s0150, SapurV1A.0003s0360, SapurV1A.0070s0750, SapurV1A.5460s0010, SapurV1A.0539s0200, SapurV1A.0423s0130, SapurV1A.0364s0240, SapurV1A.0103s0200, SapurV1A.4947s0020,
SapurV1A.0100s0120, SapurV1A.3884s0010, SapurV1A.0098s0410, SapurV1A.0499s0010, SapurV1A.0295s0290, SapurV1A.0039s0420, SapurV1A.1638s0060, SapurV1A.5233s0010, SapurV1A.0007s1040, SapurV1A.0802s0220, SapurV1A.0159s0250, SapurV1A.1621s0020, SapurV1A.0012s0670, SapurV1A.0816s0110, SapurV1A.0487s0280, SapurV1A.0150s0330, SapurV1A.0143s0090, SapurV1A.0287s0100, SapurV1A.0559s0290, SapurV1A.0029s0700, SapurV1A.0350s0050, SapurV1A.0463s0260, SapurV1A.0140s0390, SapurV1A.0049s0360, SapurV1A.0489s0080,
SapurV1A.0054s0220, SapurV1A.0060s0470, SapurV1A.0070s0160, SapurV1A.0795s0010, SapurV1A.0504s0250, SapurV1A.0313s0030, SapurV1A.3088s0010, SapurV1A.0049s0180, SapurV1A.0320s0050, SapurV1A.1168s0020, SapurV1A.0180s0240, SapurV1A.1531s0080, SapurV1A.0125s0150, SapurV1A.0021s0730, SapurV1A.0048s0860, SapurV1A.0054s0390, SapurV1A.0104s0390, SapurV1A.1701s0010, SapurV1A.1595s0020, SapurV1A.0295s0170, SapurV1A.3266s0010, SapurV1A.2750s0010, SapurV1A.1165s0080, SapurV1A.0001s2620, SapurV1A.1306s0030,
SapurV1A.0162s0100, SapurV1A.0474s0250, SapurV1A.1258s0060, SapurV1A.0161s0310, SapurV1A.0654s0060, SapurV1A.0510s0080, SapurV1A.1944s0020, SapurV1A.0426s0080, SapurV1A.0470s0050, SapurV1A.0263s0280, SapurV1A.0490s0240, SapurV1A.0517s0080, SapurV1A.0595s0140, SapurV1A.0620s0040, SapurV1A.1318s0070, SapurV1A.0913s0020, SapurV1A.0109s0140, SapurV1A.0171s0110, SapurV1A.0203s0210, SapurV1A.0045s0290, SapurV1A.0482s0070, SapurV1A.0468s0330, SapurV1A.1656s0070, SapurV1A.0018s0390, SapurV1A.0668s0170,
SapurV1A.0196s0190, SapurV1A.0228s0370, SapurV1A.0834s0140, SapurV1A.1668s0080, SapurV1A.1412s0060, SapurV1A.1241s0150, SapurV1A.0979s0070, SapurV1A.0206s0050, SapurV1A.0173s0250, SapurV1A.0195s0220, SapurV1A.0271s0320, SapurV1A.0256s0240, SapurV1A.0016s0990, SapurV1A.0976s0100, SapurV1A.0006s0630, SapurV1A.0371s0050, SapurV1A.0258s0290, SapurV1A.0051s0110, SapurV1A.0411s0030, SapurV1A.0028s0710, SapurV1A.1869s0010, SapurV1A.0155s0310, SapurV1A.2213s0020, SapurV1A.0007s0020, SapurV1A.0063s0040,
SapurV1A.0615s0060, SapurV1A.0050s0270, SapurV1A.5683s0010, SapurV1A.0038s0510, SapurV1A.0074s0370, SapurV1A.0542s0200, SapurV1A.0308s0260, SapurV1A.0617s0010, SapurV1A.0146s0180, SapurV1A.2589s0010, SapurV1A.0177s0090, SapurV1A.1191s0010, SapurV1A.0030s0320, SapurV1A.0026s0140, SapurV1A.0145s0380, SapurV1A.1281s0010, SapurV1A.0899s0210, SapurV1A.0267s0390, SapurV1A.4124s0010, SapurV1A.0424s0200, SapurV1A.1856s0040, SapurV1A.0119s0280, SapurV1A.1843s0010, SapurV1A.0124s0160, SapurV1A.1154s0010,
SapurV1A.0047s0280, SapurV1A.0338s0080, SapurV1A.1445s0090, SapurV1A.0411s0130, SapurV1A.0878s0070, SapurV1A.0293s0070, SapurV1A.0808s0130, SapurV1A.0021s0470, SapurV1A.0030s0180, SapurV1A.5408s0010, SapurV1A.0309s0030, SapurV1A.1414s0070, SapurV1A.0533s0280, SapurV1A.0781s0010, SapurV1A.1153s0020, SapurV1A.0455s0040, SapurV1A.0518s0130, SapurV1A.1036s0060, SapurV1A.1220s0010, SapurV1A.1039s0020, SapurV1A.2723s0030, SapurV1A.0098s0330, SapurV1A.0072s0220, SapurV1A.0012s0230, SapurV1A.0005s0960,
SapurV1A.0095s0500, SapurV1A.0021s0140, SapurV1A.0053s0330, SapurV1A.3295s0020, SapurV1A.0364s0080, SapurV1A.0009s1280, SapurV1A.0032s0530, SapurV1A.0016s0630, SapurV1A.0811s0100, SapurV1A.0155s0290, SapurV1A.0608s0070, SapurV1A.0376s0090, SapurV1A.1325s0040, SapurV1A.1484s0040, SapurV1A.1313s0090, SapurV1A.0001s0730, SapurV1A.0371s0030, SapurV1A.2193s0020, SapurV1A.0219s0220, SapurV1A.0073s0020, SapurV1A.0414s0110, SapurV1A.0010s0840, SapurV1A.0561s0270, SapurV1A.0553s0030, SapurV1A.1868s0020,
SapurV1A.0001s0790, SapurV1A.0825s0060, SapurV1A.3627s0010, SapurV1A.0386s0250, SapurV1A.0237s0360, SapurV1A.0164s0330, SapurV1A.0925s0020, SapurV1A.0003s0440, SapurV1A.0289s0010, SapurV1A.2678s0010, SapurV1A.1668s0010, SapurV1A.0387s0180, SapurV1A.4238s0010, SapurV1A.1158s0060, SapurV1A.0184s0120, SapurV1A.0345s0230, SapurV1A.0142s0460, SapurV1A.0028s0570, SapurV1A.0306s0250, SapurV1A.0047s0570, SapurV1A.0122s0160, SapurV1A.0097s0050, SapurV1A.4754s0020, SapurV1A.1024s0020, SapurV1A.0603s0150,
SapurV1A.0271s0330, SapurV1A.0043s0890, SapurV1A.0338s0060, SapurV1A.1549s0110, SapurV1A.0679s0130, SapurV1A.0081s0040, SapurV1A.0089s0520, SapurV1A.0065s0500, SapurV1A.0055s0220, SapurV1A.0434s0050, SapurV1A.0290s0090, SapurV1A.0013s0730, SapurV1A.0486s0120, SapurV1A.0442s0170, SapurV1A.1192s0030, SapurV1A.0112s0240, SapurV1A.0316s0230, SapurV1A.0235s0150, SapurV1A.3462s0020, SapurV1A.0549s0040, SapurV1A.1001s0050, SapurV1A.2312s0040, SapurV1A.1108s0060, SapurV1A.1677s0010, SapurV1A.0089s0380,
SapurV1A.0033s0330, SapurV1A.0690s0150, SapurV1A.0768s0040, SapurV1A.1614s0020, SapurV1A.0695s0050, SapurV1A.0249s0060, SapurV1A.0477s0190, SapurV1A.0611s0180, SapurV1A.0707s0060, SapurV1A.0001s0700, SapurV1A.1927s0020, SapurV1A.0178s0090, SapurV1A.0156s0250, SapurV1A.1093s0100, SapurV1A.0034s0800, SapurV1A.0240s0100, SapurV1A.0117s0510, SapurV1A.0043s0550, SapurV1A.0036s0250, SapurV1A.1651s0080, SapurV1A.0011s0140, SapurV1A.0062s0050, SapurV1A.0776s0120, SapurV1A.0480s0030, SapurV1A.0681s0080,
SapurV1A.0034s0480, SapurV1A.0026s0150, SapurV1A.0300s0010, SapurV1A.0918s0160, SapurV1A.1408s0090, SapurV1A.0081s0360, SapurV1A.0346s0100, SapurV1A.0011s0180, SapurV1A.0220s0390, SapurV1A.0656s0090, SapurV1A.0283s0150, SapurV1A.0580s0090, SapurV1A.0249s0150, SapurV1A.0585s0020, SapurV1A.0369s0200, SapurV1A.0809s0010, SapurV1A.0033s0760, SapurV1A.1448s0030, SapurV1A.0004s0250, SapurV1A.0213s0090, SapurV1A.0801s0070, SapurV1A.0073s0100, SapurV1A.0014s1270, SapurV1A.0486s0240, SapurV1A.0048s0150,
SapurV1A.1460s0080, SapurV1A.0113s0290, SapurV1A.0473s0100, SapurV1A.0942s0130, SapurV1A.0023s0450, SapurV1A.1172s0070, SapurV1A.5509s0010, SapurV1A.2097s0030, SapurV1A.3122s0010, SapurV1A.0013s0450, SapurV1A.0333s0360, SapurV1A.0151s0260, SapurV1A.0081s0260, SapurV1A.0963s0080, SapurV1A.3072s0010, SapurV1A.0871s0080, SapurV1A.0380s0160, SapurV1A.0072s0330, SapurV1A.6112s0010, SapurV1A.2489s0030, SapurV1A.0373s0080, SapurV1A.0059s0240, SapurV1A.0161s0240, SapurV1A.0542s0080, SapurV1A.0588s0100,
SapurV1A.0161s0330, SapurV1A.0387s0100, SapurV1A.0488s0160, SapurV1A.0968s0030, SapurV1A.0571s0100, SapurV1A.0032s0700, SapurV1A.0103s0160, SapurV1A.0033s0270, SapurV1A.2424s0020, SapurV1A.0024s0750, SapurV1A.0203s0160, SapurV1A.0106s0330, SapurV1A.0292s0160, SapurV1A.0007s0190, SapurV1A.1065s0110, SapurV1A.2281s0020, SapurV1A.0557s0310, SapurV1A.0246s0010, SapurV1A.0015s0900, SapurV1A.0132s0230, SapurV1A.0178s0100, SapurV1A.0449s0050, SapurV1A.0593s0060, SapurV1A.0099s0100, SapurV1A.0119s0200,
SapurV1A.0262s0280, SapurV1A.0419s0040, SapurV1A.0086s0440, SapurV1A.0387s0160, SapurV1A.1288s0040, SapurV1A.0068s0080, SapurV1A.0135s0060, SapurV1A.0157s0150, SapurV1A.0567s0030, SapurV1A.0045s0460, SapurV1A.1693s0010, SapurV1A.0027s0240, SapurV1A.0168s0510, SapurV1A.0002s0630, SapurV1A.0383s0170, SapurV1A.0009s0020, SapurV1A.0010s0260, SapurV1A.0017s0640, SapurV1A.0015s0270, SapurV1A.0487s0260, SapurV1A.0110s0280, SapurV1A.3443s0010, SapurV1A.0446s0220, SapurV1A.0043s0680, SapurV1A.0534s0210,
SapurV1A.0281s0280, SapurV1A.0559s0360, SapurV1A.0720s0070, SapurV1A.0222s0050, SapurV1A.0001s1850, SapurV1A.0171s0150, SapurV1A.0007s0850, SapurV1A.0535s0030, SapurV1A.0023s1040, SapurV1A.0170s0100, SapurV1A.0086s0150, SapurV1A.2720s0020, SapurV1A.4748s0010, SapurV1A.0071s0710, SapurV1A.0173s0100, SapurV1A.0418s0260, SapurV1A.0050s0110, SapurV1A.1785s0040, SapurV1A.0226s0120, SapurV1A.0247s0140, SapurV1A.0295s0280, SapurV1A.0613s0170, SapurV1A.0226s0310, SapurV1A.0747s0100, SapurV1A.0038s0200,
SapurV1A.2762s0020, SapurV1A.3622s0010, SapurV1A.0072s0620, SapurV1A.0089s0640, SapurV1A.2345s0010, SapurV1A.0957s0070, SapurV1A.0037s0670, SapurV1A.0703s0060, SapurV1A.0112s0220, SapurV1A.0864s0040, SapurV1A.0065s0090, SapurV1A.0171s0080, SapurV1A.1720s0030, SapurV1A.0057s0330, SapurV1A.0003s0980, SapurV1A.0009s0090, SapurV1A.0056s0530, SapurV1A.0453s0130, SapurV1A.0297s0140, SapurV1A.0165s0200, SapurV1A.3374s0020, SapurV1A.0011s0540, SapurV1A.0458s0080, SapurV1A.2921s0020, SapurV1A.0361s0270,
SapurV1A.0166s0130, SapurV1A.0446s0140, SapurV1A.0184s0160, SapurV1A.0364s0050, SapurV1A.0246s0040, SapurV1A.0945s0060, SapurV1A.1069s0070, SapurV1A.0415s0190, SapurV1A.0305s0180, SapurV1A.0881s0040, SapurV1A.2325s0040, SapurV1A.0391s0300, SapurV1A.1704s0030, SapurV1A.0169s0260, SapurV1A.0085s0020, SapurV1A.1025s0020, SapurV1A.0030s0120, SapurV1A.0085s0210, SapurV1A.0890s0030, SapurV1A.0245s0040, SapurV1A.0280s0370, SapurV1A.0344s0210, SapurV1A.0404s0270, SapurV1A.0081s0280, SapurV1A.0185s0170,
SapurV1A.0042s0570, SapurV1A.1617s0050, SapurV1A.0014s0640, SapurV1A.0187s0350, SapurV1A.0119s0350, SapurV1A.0661s0170, SapurV1A.0005s1050, SapurV1A.0130s0080, SapurV1A.0178s0080, SapurV1A.0065s0350, SapurV1A.0566s0180, SapurV1A.1165s0120, SapurV1A.1268s0020, SapurV1A.1729s0070, SapurV1A.0204s0210, SapurV1A.0409s0110, SapurV1A.0037s0730, SapurV1A.0083s0330, SapurV1A.1082s0070, SapurV1A.0219s0130, SapurV1A.0183s0270, SapurV1A.0076s0060, SapurV1A.1146s0030, SapurV1A.0442s0220, SapurV1A.0365s0040,
SapurV1A.1283s0010, SapurV1A.0041s0100, SapurV1A.0496s0030, SapurV1A.0382s0100, SapurV1A.2657s0010, SapurV1A.0033s0160, SapurV1A.0028s0610, SapurV1A.0794s0130, SapurV1A.1189s0010, SapurV1A.1106s0040, SapurV1A.0020s0690, SapurV1A.0021s0660, SapurV1A.0197s0320, SapurV1A.1171s0050, SapurV1A.0197s0010, SapurV1A.0614s0060, SapurV1A.0470s0290, SapurV1A.1470s0030, SapurV1A.0437s0060, SapurV1A.0864s0020, SapurV1A.0208s0110, SapurV1A.0071s0600, SapurV1A.0657s0180, SapurV1A.1148s0050, SapurV1A.0929s0030,
SapurV1A.0068s0730, SapurV1A.0307s0140, SapurV1A.1080s0070, SapurV1A.0729s0140, SapurV1A.0868s0060, SapurV1A.0016s0110, SapurV1A.0329s0060, SapurV1A.0299s0190, SapurV1A.0029s0150, SapurV1A.0183s0230, SapurV1A.2688s0010, SapurV1A.0033s0550, SapurV1A.0333s0350, SapurV1A.0893s0070, SapurV1A.0939s0010, SapurV1A.0616s0110, SapurV1A.0310s0120, SapurV1A.0498s0240, SapurV1A.1055s0020, SapurV1A.0132s0030, SapurV1A.0078s0070, SapurV1A.0393s0170, SapurV1A.5042s0010, SapurV1A.0067s0240, SapurV1A.0108s0210,
SapurV1A.0259s0060, SapurV1A.0296s0120, SapurV1A.0131s0010, SapurV1A.0712s0110, SapurV1A.1911s0020, SapurV1A.0277s0260, SapurV1A.0511s0080, SapurV1A.0059s0200, SapurV1A.0787s0060, SapurV1A.3804s0020, SapurV1A.1140s0090, SapurV1A.1999s0010, SapurV1A.0268s0270, SapurV1A.0322s0080, SapurV1A.1059s0060, SapurV1A.0015s0360, SapurV1A.0002s0110, SapurV1A.1048s0060, SapurV1A.0623s0120, SapurV1A.0384s0040, SapurV1A.2421s0060, SapurV1A.0233s0310, SapurV1A.1756s0040, SapurV1A.0032s0660, SapurV1A.1042s0040,
SapurV1A.0172s0330, SapurV1A.0023s0430, SapurV1A.1836s0060, SapurV1A.0323s0180, SapurV1A.6795s0010, SapurV1A.0200s0220, SapurV1A.0624s0060, SapurV1A.0233s0080, SapurV1A.0298s0300, SapurV1A.0432s0200, SapurV1A.4094s0020, SapurV1A.1176s0190, SapurV1A.1118s0120, SapurV1A.0036s0720, SapurV1A.1209s0080, SapurV1A.0158s0260, SapurV1A.0167s0340, SapurV1A.0006s1220, SapurV1A.0078s0380, SapurV1A.0232s0140, SapurV1A.1078s0190, SapurV1A.0024s0230, SapurV1A.1684s0020, SapurV1A.1100s0050, SapurV1A.1043s0070,
SapurV1A.0516s0170, SapurV1A.0641s0140, SapurV1A.0309s0280, SapurV1A.1070s0070, SapurV1A.0099s0240, SapurV1A.1634s0010, SapurV1A.1265s0050, SapurV1A.0648s0120, SapurV1A.1147s0050, SapurV1A.0290s0160, SapurV1A.4702s0010, SapurV1A.0184s0400, SapurV1A.0040s0010, SapurV1A.0210s0220, SapurV1A.1683s0120, SapurV1A.3039s0010, SapurV1A.0799s0110, SapurV1A.0389s0170, SapurV1A.0062s0330, SapurV1A.0456s0270, SapurV1A.0148s0170, SapurV1A.4150s0010, SapurV1A.0341s0010, SapurV1A.0191s0190, SapurV1A.0471s0020,
SapurV1A.0198s0020, SapurV1A.0332s0170, SapurV1A.1384s0010, SapurV1A.0237s0070, SapurV1A.1765s0010, SapurV1A.0066s0030, SapurV1A.0190s0140, SapurV1A.0488s0060, SapurV1A.0264s0410, SapurV1A.0180s0350, SapurV1A.0885s0090, SapurV1A.0219s0300, SapurV1A.2735s0030, SapurV1A.0060s0340, SapurV1A.0879s0080, SapurV1A.0199s0230, SapurV1A.0082s0170, SapurV1A.0498s0070, SapurV1A.0082s0420, SapurV1A.0001s0050, SapurV1A.0792s0090, SapurV1A.0022s0010, SapurV1A.0510s0100, SapurV1A.0002s0890, SapurV1A.0212s0020,
SapurV1A.0324s0190, SapurV1A.0189s0130, SapurV1A.0009s0670, SapurV1A.2957s0010, SapurV1A.1382s0010, SapurV1A.0004s0860, SapurV1A.2952s0010, SapurV1A.2554s0020, SapurV1A.0033s0300, SapurV1A.0004s0330, SapurV1A.0139s0200, SapurV1A.0527s0270, SapurV1A.5958s0010, SapurV1A.0738s0010, SapurV1A.0208s0200, SapurV1A.0048s0390, SapurV1A.0795s0040, SapurV1A.1465s0010, SapurV1A.1068s0060, SapurV1A.0011s0840, SapurV1A.2605s0020, SapurV1A.0609s0120, SapurV1A.0016s1080, SapurV1A.0228s0290, SapurV1A.0747s0010,
SapurV1A.0177s0150, SapurV1A.0231s0330, SapurV1A.1917s0050, SapurV1A.0456s0090, SapurV1A.0003s0140, SapurV1A.0379s0130, SapurV1A.0545s0020, SapurV1A.0527s0040, SapurV1A.1571s0090, SapurV1A.1483s0030, SapurV1A.0425s0010, SapurV1A.1132s0050, SapurV1A.0607s0260, SapurV1A.0326s0080, SapurV1A.2447s0030, SapurV1A.0327s0110, SapurV1A.0439s0130, SapurV1A.0525s0110, SapurV1A.1365s0010, SapurV1A.0454s0070, SapurV1A.0647s0010, SapurV1A.0237s0480, SapurV1A.0069s0420, SapurV1A.0401s0170, SapurV1A.0001s1150,
SapurV1A.0698s0070, SapurV1A.1443s0030, SapurV1A.1941s0020, SapurV1A.1506s0040, SapurV1A.0339s0100, SapurV1A.0001s1480, SapurV1A.0036s0140, SapurV1A.0089s0170, SapurV1A.0151s0340, SapurV1A.0158s0310, SapurV1A.1000s0040, SapurV1A.0134s0320, SapurV1A.0803s0010, SapurV1A.0008s1060, SapurV1A.1401s0010, SapurV1A.0477s0260, SapurV1A.0206s0310, SapurV1A.0084s0220, SapurV1A.1625s0050, SapurV1A.0168s0410, SapurV1A.0773s0160, SapurV1A.0364s0310, SapurV1A.0067s0140, SapurV1A.0983s0080, SapurV1A.0359s0200,
SapurV1A.1044s0200, SapurV1A.0234s0060, SapurV1A.0400s0080, SapurV1A.0145s0330, SapurV1A.0344s0080, SapurV1A.0024s0800, SapurV1A.0174s0160, SapurV1A.0063s0640, SapurV1A.0686s0100, SapurV1A.0054s0540, SapurV1A.1408s0030, SapurV1A.0109s0040, SapurV1A.0285s0150, SapurV1A.0280s0140, SapurV1A.0003s0700, SapurV1A.0017s0710, SapurV1A.2291s0020, SapurV1A.5043s0010, SapurV1A.0270s0210, SapurV1A.0212s0150, SapurV1A.0114s0330, SapurV1A.1578s0060, SapurV1A.0545s0010, SapurV1A.0240s0130, SapurV1A.0229s0100,
SapurV1A.0231s0040, SapurV1A.0510s0090, SapurV1A.0669s0140, SapurV1A.0806s0010, SapurV1A.0522s0080, SapurV1A.0602s0040, SapurV1A.0007s0470, SapurV1A.1148s0090, SapurV1A.0580s0170, SapurV1A.2085s0010, SapurV1A.0162s0310, SapurV1A.0028s0690, SapurV1A.0045s0490, SapurV1A.0219s0320, SapurV1A.0191s0390, SapurV1A.1140s0070, SapurV1A.0746s0060, SapurV1A.0306s0110, SapurV1A.0019s0340, SapurV1A.0158s0450, SapurV1A.0176s0470, SapurV1A.0071s0010, SapurV1A.0102s0030, SapurV1A.1274s0050, SapurV1A.0554s0200,
SapurV1A.0259s0110, SapurV1A.0053s0680, SapurV1A.0282s0080, SapurV1A.1244s0080, SapurV1A.1693s0030, SapurV1A.0976s0060, SapurV1A.0195s0060, SapurV1A.0079s0390, SapurV1A.0009s0570, SapurV1A.0203s0200, SapurV1A.0093s0100, SapurV1A.2098s0010, SapurV1A.0754s0080, SapurV1A.5141s0010, SapurV1A.0126s0260, SapurV1A.0004s1280, SapurV1A.0219s0180, SapurV1A.0067s0300, SapurV1A.0272s0190, SapurV1A.0225s0180, SapurV1A.0289s0180, SapurV1A.1311s0050, SapurV1A.1053s0010, SapurV1A.0138s0230, SapurV1A.5564s0010,
SapurV1A.0010s0220, SapurV1A.6159s0010, SapurV1A.0727s0120, SapurV1A.1164s0040, SapurV1A.0083s0290, SapurV1A.0345s0260, SapurV1A.3977s0030, SapurV1A.0782s0060, SapurV1A.0787s0010, SapurV1A.0970s0080, SapurV1A.0742s0060, SapurV1A.6416s0010, SapurV1A.0438s0090, SapurV1A.0051s0620, SapurV1A.0172s0250, SapurV1A.0282s0250, SapurV1A.0147s0390, SapurV1A.2147s0010, SapurV1A.1355s0090, SapurV1A.1556s0020, SapurV1A.5881s0010, SapurV1A.1205s0070, SapurV1A.1471s0010, SapurV1A.4340s0010, SapurV1A.1167s0070,
SapurV1A.0100s0330, SapurV1A.1729s0080, SapurV1A.0034s0100, SapurV1A.0878s0020, SapurV1A.0258s0180, SapurV1A.0131s0060, SapurV1A.0045s0650, SapurV1A.1765s0050, SapurV1A.0008s0450, SapurV1A.0226s0150, SapurV1A.1735s0010, SapurV1A.0801s0150, SapurV1A.0334s0110, SapurV1A.0161s0200, SapurV1A.2347s0030, SapurV1A.1795s0050, SapurV1A.1373s0010, SapurV1A.8065s0010, SapurV1A.1087s0060, SapurV1A.0805s0120, SapurV1A.0088s0420, SapurV1A.0015s0040, SapurV1A.0152s0520, SapurV1A.0230s0280, SapurV1A.1213s0040,
SapurV1A.0271s0090, SapurV1A.1574s0030, SapurV1A.0413s0080, SapurV1A.0918s0180, SapurV1A.0332s0090, SapurV1A.0496s0040, SapurV1A.0087s0310, SapurV1A.1176s0170, SapurV1A.5067s0010, SapurV1A.2654s0040, SapurV1A.0739s0100, SapurV1A.0140s0200, SapurV1A.1392s0080, SapurV1A.0053s0250, SapurV1A.0281s0020, SapurV1A.1285s0090, SapurV1A.3962s0010, SapurV1A.1845s0010, SapurV1A.0360s0220, SapurV1A.0249s0080, SapurV1A.0094s0290, SapurV1A.2168s0020, SapurV1A.1636s0010, SapurV1A.0044s0010, SapurV1A.0055s0060,
SapurV1A.0907s0050, SapurV1A.0369s0440, SapurV1A.0034s0410, SapurV1A.0266s0270, SapurV1A.0502s0080, SapurV1A.0759s0140, SapurV1A.0165s0050, SapurV1A.0845s0130, SapurV1A.0576s0150, SapurV1A.0027s0040, SapurV1A.0576s0120, SapurV1A.5364s0020, SapurV1A.1575s0050, SapurV1A.0156s0030, SapurV1A.0025s0040, SapurV1A.0897s0020, SapurV1A.1614s0050, SapurV1A.0623s0030, SapurV1A.0142s0220, SapurV1A.0173s0080, SapurV1A.0973s0080, SapurV1A.0124s0210, SapurV1A.2571s0010, SapurV1A.0759s0110, SapurV1A.4929s0010,
SapurV1A.0672s0100, SapurV1A.0661s0140, SapurV1A.1361s0140, SapurV1A.0108s0200, SapurV1A.0171s0330, SapurV1A.0799s0090, SapurV1A.0053s0410, SapurV1A.0093s0310, SapurV1A.0984s0040, SapurV1A.0192s0040, SapurV1A.0693s0040, SapurV1A.0963s0030, SapurV1A.0268s0030, SapurV1A.1439s0030, SapurV1A.1141s0040, SapurV1A.4545s0010, SapurV1A.0920s0210, SapurV1A.0704s0090, SapurV1A.0555s0090, SapurV1A.1777s0020, SapurV1A.0142s0180, SapurV1A.0459s0140, SapurV1A.1578s0040, SapurV1A.0142s0310, SapurV1A.0105s0320,
SapurV1A.1149s0030, SapurV1A.0275s0030, SapurV1A.0905s0100, SapurV1A.1187s0090, SapurV1A.0799s0010, SapurV1A.0404s0280, SapurV1A.0877s0020, SapurV1A.0500s0090, SapurV1A.0014s0380, SapurV1A.0147s0190, SapurV1A.0035s0120, SapurV1A.1360s0020, SapurV1A.0570s0110, SapurV1A.0079s0130, SapurV1A.0033s0480, SapurV1A.3775s0020, SapurV1A.0783s0010, SapurV1A.0058s0450, SapurV1A.0395s0080, SapurV1A.0664s0020, SapurV1A.0480s0020, SapurV1A.0841s0120, SapurV1A.0667s0150, SapurV1A.0012s0570, SapurV1A.1006s0040,
SapurV1A.0027s0610, SapurV1A.0179s0120, SapurV1A.0265s0120, SapurV1A.2194s0030, SapurV1A.0899s0140, SapurV1A.0508s0160, SapurV1A.0725s0110, SapurV1A.0359s0360, SapurV1A.0214s0360, SapurV1A.0242s0060, SapurV1A.0068s0450, SapurV1A.0231s0390, SapurV1A.0108s0050, SapurV1A.0419s0280, SapurV1A.0544s0100, SapurV1A.0059s0620, SapurV1A.0203s0250, SapurV1A.0014s0920, SapurV1A.0601s0230, SapurV1A.0140s0020, SapurV1A.0003s0090, SapurV1A.0911s0070, SapurV1A.0060s0440, SapurV1A.0781s0030, SapurV1A.0024s0390

Regulon: SapurV1A.0421s0030 targets
